One subsystem of 2754725.3 (emmamglass/ProbioticsAndWomensHealth), a genome-scale metabolic model of Corynebacterium incognitum: 68 reactions and 81 genes.
The model file names no subsystems; reactions are grouped by the subsystem or pathway that their identifiers have in BiGG, VMH, KEGG or MetaCyc, so a group may be only a fragment of its pathway.
The model names genes by KEGG entries, such as mai:MICA_2054. These are probably homologs, not this organism's own genes.

1. Sulfate Adenylyltransferase, EC 2.7.7.4
   PPi + APS => ATP + Sulfate  (cytosol)
   Genes: mai:MICA_2054 or xau:Xaut_1400 or bbt:BBta_6984 or fer:FNB15_04195 or ccg:CCASEI_12980 or alus:STSP2_00020 or pht:BLM14_12880 or cee:CENDO_10385

2. Adenylylsulfate Kinase, EC 2.7.1.25
   ATP + APS <=> 3-phosphoadenylylsulfate + ADP + H+  (cytosol)
   Genes: mai:MICA_2054 or xau:Xaut_1400 or bbt:BBta_6984 or fer:FNB15_04195 or alus:STSP2_00020 or pht:BLM14_12880

3. Hypoxanthine Phosphoribosyltransferase, EC 2.4.2.8
   HYXN + PRPP => IMP + PPi + H+  (cytosol)
   Genes: cuv:CUREI_09810

4. 5'-AMP nucleotidase, EC 3.1.3.5, 3.1.3.99
   H2O + IMP <=> Inosine + Phosphate  (cytosol)
   Genes: bana:BARAN1_0251 or kpl:KPaMU14_01875 or cstr:CBE89_06525 or cej:GC089_00705 or car:cauri_1410 or ibu:IB211_02953c

5. Adenosine Deaminase, EC 3.5.4.4
   H2O + H+ + Adenosine <=> NH3 + Inosine  (cytosol)
   Genes: chn:A605_03200

6. IMP dehydrogenase, EC 1.1.1.205
   H2O + NAD + IMP <=> NADH + H+ + XMP  (cytosol)
   Genes: ccj:UL81_02170 or ccj:UL81_02165

7. Xanthosine 5'-Phosphate Phosphohydrolase, EC 3.1.3.5
   H2O + XMP => Xanthosine + Phosphate  (cytosol)
   Genes: bana:BARAN1_0251 or kpl:KPaMU14_01875 or cstr:CBE89_06525 or cej:GC089_00705 or car:cauri_1410 or ibu:IB211_02953c

8. Gmp Synthetase, EC 6.3.4.1, 6.3.5.2
   ATP + NH3 + XMP => PPi + AMP + 3 H+ + GMP  (cytosol)
   Genes: csp:WM42_0885

9. 5'-AMP nucleotidase, EC 3.1.3.5
   H2O + GMP <=> Guanosine + Phosphate  (cytosol)
   Genes: bana:BARAN1_0251 or kpl:KPaMU14_01875 or cstr:CBE89_06525 or cej:GC089_00705 or car:cauri_1410 or ibu:IB211_02953c

10. Guanosine 3',5'-Cyclic Phosphate 5'-Nucleotidohydrolase, Nucleus, EC 3.1.4.17, 3.1.4.35
   H2O + cGMP <=> H+ + GMP  (cytosol)
   Genes: hse:Hsero_0309

11. Guanylate Kinase, EC 2.7.4.8
   ATP + H+ + GMP <=> ADP + GDP  (cytosol)
   Genes: csx:CSING_06555 or pvn:A7sIIA15_03470

12. GMP synthase, EC 6.3.5.2
   H2O + ATP + L-Glutamine + XMP => PPi + AMP + L-Glutamate + 3 H+ + GMP  (cytosol)
   Genes: csp:WM42_0885

13. ADENYLOSUCCINATE-SYNTHASE-RXN, EC 6.3.4.4
   GTP + L-Aspartate + IMP => Phosphate + GDP + 2 H+ + Adenylosuccinate  (cytosol)
   Genes: car:cauri_2295

14. 6-N-(1,2-dicarboxyethyl)AMP AMP-lyase, EC 4.3.2.2
   Adenylosuccinate <=> AMP + Fumarate  (cytosol)
   Genes: cee:CENDO_09585

15. 6-N-(1,2-Dicarboxyethyl)Amp Amp-Lyase, EC 4.3.2.2
   SAICAR <=> AICAR + Fumarate  (cytosol)
   Genes: cee:CENDO_09585

16. 10-Formyltetrahydrofolate:5'-phosphoribosyl-5-amino-4-, EC 2.1.2.3
   10-Formyltetrahydrofolate + AICAR <=> FAICAR + Tetrahydrofolate  (cytosol)
   Genes: ccj:UL81_03740

17. Phosphoribosylglycinamide Formyltransferase, EC 2.1.2.2
   10-Formyltetrahydrofolate + GAR <=> H+ + Tetrahydrofolate + N-Formyl-GAR  (cytosol)
   Genes: camg:CAMM_09480 or cstr:CBE89_02490

18. Phosphoribosylformylglycinamidine Synthase, EC 6.3.5.3
   N-Formyl-GAR + H2O + ATP + L-Glutamine => 5'-Phosphoribosylformylglycinamidine + ADP + Phosphate + L-Glutamate + H+  (cytosol)
   Genes: opr:Ocepr_0685 or tnr:Thena_1233

19. Phosphoribosylformylglycinamidine Cyclo-Ligase, EC 6.3.3.1
   ATP + 5'-Phosphoribosylformylglycinamidine <=> ADP + Phosphate + H+ + AIR  (cytosol)
   Genes: ccg:CCASEI_12190

20. 5-Amino-1-(5-Phospho-D-Ribosyl)Imidazole:Carbon-Dioxide Ligase (Adp-Forming), EC 6.3.4.18
   AIR + ATP + H2CO3 => 5-phosphoribosyl-5-carboxyaminoimidazole + ADP + Phosphate + 2 H+  (cytosol)
   Genes: cted:CTEST_02865

21. IMP 1,2-hydrolase (decyclizing), EC 2.1.2.3, 3.5.4.10
   FAICAR => H2O + IMP  (cytosol)
   Genes: ccj:UL81_03740

22. Diphosphate 5-Phospho-Alpha-D-Ribosyltransferase, EC 2.4.2.22, 2.4.2.7, 2.4.2.8
   Guanine + PRPP => GMP + PPi + H+  (cytosol)
   Genes: cuv:CUREI_09810 or ccj:UL81_06610 or syf:Synpcc7942_2454

23. Adenylate Cyclase, Nucleus, EC 4.6.1.1
   ATP => cAMP + PPi + H+  (cytosol)
   Genes: aba:Acid345_2395 or emx:FKV68_21460 or arp:NIES39_E02730 or cfc:CFLV_01540 or lfs:HFV01_24045 or fri:FraEuI1c_6737 or ter:Tery_3412

24. Adenosine 3',5'-Phosphate 5'-Nucleotidohydrolase, Nucleus, EC 3.1.4.17, 3.1.4.53
   H2O + cAMP => AMP + H+  (cytosol)
   Genes: nal:B005_3020 or hse:Hsero_0309 or pao:Pat9b_2885

25. Guanylate Cyclase, Nucleus, EC 4.6.1.1, 4.6.1.2
   GTP => cGMP + PPi + H+  (cytosol)
   Genes: aba:Acid345_2395 or emx:FKV68_21460 or arp:NIES39_E02730 or cfc:CFLV_01540 or lfs:HFV01_24045 or fri:FraEuI1c_6737 or ter:Tery_3412

26. APS:ATP adenylyltransferase, EC 2.7.7.53
   ATP + APS => AppppA + Sulfate + H+  (cytosol)
   Genes: mmal:CKJ54_13250 or ccj:UL81_06690

27. P1,P4-Bis(5'-Adenosyl)-Tetraphosphate Adenylohydrolase, EC 3.6.1.17, 3.6.1.61
   H2O + AppppA <=> ATP + AMP + H+  (cytosol)
   Genes: ruk:A4V00_00475 or tth:TT_C1859

28. ADP:ATP adenylyltransferase, EC 2.7.7.53
   ATP + ADP => Phosphate + H+ + AppppA  (cytosol)
   Genes: mmal:CKJ54_13250 or ccj:UL81_06690

29. Adp-Ribose Pyrophosphatase, EC 3.6.1.-, 3.6.1.13, 3.6.1.21
   ADPribose + H2O => ribose-5-phosphate + AMP + 2 H+  (cytosol)
   Genes: naj:B1756_02635 or mta:Moth_1504

30. 2'-Deoxyguanosine 5'-diphosphate:oxidized-thioredoxin, EC 1.17.4.1
   GDP + trdrd <=> dGDP + H2O + trdox  (cytosol)
   Genes: pzi:CWO85_01355 or mkr:MKOR_38700 or car:cauri_2109 or cmin:NCTC10288_00456

31. Dgdp Phosphotransferase, EC 2.7.4.6
   ATP + dGDP <=> ADP + dGTP  (cytosol)
   Genes: cfn:CFAL_03270 or cgv:CGLAU_09745

32. 2'-Deoxyguanosine 5'-triphosphate diphosphohydrolase, EC 3.6.1.-, 3.6.1.19
   dGTP + H2O => dGMP + PPi + 2 H+  (cytosol)
   Genes: cst:CLOST_0588 or car:cauri_2096 or cstr:CBE89_09050

33. 2'-Deoxyguanosine 5'-monophosphate phosphohydrolase, EC 3.1.3.5
   H2O + dGMP => Deoxyguanosine + Phosphate  (cytosol)
   Genes: bana:BARAN1_0251 or kpl:KPaMU14_01875 or cstr:CBE89_06525 or cej:GC089_00705 or car:cauri_1410 or ibu:IB211_02953c

34. dGTP triphosphohydrolase, EC 3.1.5.1
   H2O + dGTP <=> Triphosphate + Deoxyguanosine + H+  (cytosol)
   Genes: cted:CTEST_09465

35. Dgmp Phosphotransferase, EC 2.7.4.12, 2.7.4.8
   ATP + H+ + dGMP <=> ADP + dGDP  (cytosol)
   Genes: csx:CSING_06555 or pvn:A7sIIA15_03470

36. dATP:pyruvate O2-phosphotransferase, EC 2.7.1.40
   Phosphoenolpyruvate + H+ + dGDP <=> Pyruvate + dGTP  (cytosol)
   Genes: cmq:B840_11780 or chn:A605_09135

37. GTP:pyruvate 2-O-phosphotransferase, EC 2.7.1.40
   GDP + Phosphoenolpyruvate + H+ <=> Pyruvate + GTP  (cytosol)
   Genes: cmq:B840_11780 or chn:A605_09135

38. dATP:pyruvate 2-O-phosphotransferase, EC 2.7.1.40
   Phosphoenolpyruvate + H+ + dADP <=> Pyruvate + dATP  (cytosol)
   Genes: cmq:B840_11780 or chn:A605_09135

39. Dadp Phosphotransferase, EC 2.7.4.6
   ATP + dADP <=> dATP + ADP  (cytosol)
   Genes: cfn:CFAL_03270 or cgv:CGLAU_09745

40. 2'-Deoxyadenosine 5'-diphosphate:oxidized-thioredoxin, EC 1.17.4.1
   ADP + trdrd <=> dADP + H2O + trdox  (cytosol)
   Genes: pzi:CWO85_01355 or mkr:MKOR_38700 or car:cauri_2109 or cmin:NCTC10288_00456

41. Atp:Damp Phosphotransferase, EC 2.7.4.11, 2.7.4.3
   dAMP + ATP + H+ <=> ADP + dADP  (cytosol)
   Genes: ccj:UL81_01965

42. Phosphoribosylaminoimidazole-Succinocarboxamide Synthetase, EC 6.3.2.6
   5'-Phosphoribosyl-4-carboxy-5-aminoimidazole + ATP + L-Aspartate => SAICAR + ADP + Phosphate + 2 H+  (cytosol)
   Genes: pra:PALO_01055 or ccg:CCASEI_12280

43. GTP diphosphohydrolase (diphosphate-forming), EC 3.6.1.19, 3.6.1.8
   H2O + GTP => PPi + 2 H+ + GMP  (cytosol)
   Genes: cst:CLOST_0588 or car:cauri_2096 or cstr:CBE89_09050

44. P1,P4-Bis(5'-nucleosyl)-tetraphosphate nucleotidohydrolase, EC 3.6.1.17
   XppppX + H2O => H+ + XMP + XTP  (cytosol)
   Genes: ruk:A4V00_00475 or tth:TT_C1859

45. XTP pyrophosphohydrolase, EC 3.6.1.-, 3.6.1.19, 3.6.1.66
   XTP + H2O => PPi + 2 H+ + XMP  (cytosol)
   Genes: cst:CLOST_0588 or car:cauri_2096 or cstr:CBE89_09050

46. Bis(5'-Nucleosyl)-Tetraphosphatase (Asymmetrical), EC 3.6.1.17
   GppppG + H2O => GTP + H+ + GMP  (cytosol)
   Genes: ruk:A4V00_00475 or tth:TT_C1859

47. ATP:IDP phosphotransferase, EC 2.7.4.6
   ATP + IDP <=> ADP + ITP  (cytosol)
   Genes: cfn:CFAL_03270 or cgv:CGLAU_09745

48. Inosine 5'-triphosphate pyrophosphohydrolase, EC 3.6.1.-, 3.6.1.19, 3.6.1.8
   H2O + ITP => PPi + 2 H+ + IMP  (cytosol)
   Genes: cst:CLOST_0588 or car:cauri_2096 or cstr:CBE89_09050

49. ATP:ADP phosphatransferase
   =>
   Genes: cfn:CFAL_03270 or cgv:CGLAU_09745 Closed in the default model.

50. Gdp Phosphotransferase, EC 2.7.4.6
   ATP + GDP <=> ADP + GTP  (cytosol)
   Genes: cfn:CFAL_03270 or cgv:CGLAU_09745

51. Atp:Didp Phosphotransferase, EC 2.7.4.6
   dIDP + ATP <=> dITP + ADP  (cytosol)
   Genes: cfn:CFAL_03270 or cgv:CGLAU_09745

52. 2'-Deoxyinosine-5'-triphosphate pyrophosphohydrolase, EC 3.6.1.-, 3.6.1.19
   dITP + H2O => dIMP + PPi + 2 H+  (cytosol)
   Genes: cst:CLOST_0588 or car:cauri_2096 or cstr:CBE89_09050

53. Adenylokinase, EC 2.7.4.3
   ATP + AMP + H+ <=> 2 ADP  (cytosol)
   Genes: ccj:UL81_01965

54. 5'-Nucleotidase, EC 3.1.3.5
   H2O + AMP => Adenosine + Phosphate  (cytosol)
   Genes: bana:BARAN1_0251 or kpl:KPaMU14_01875 or cstr:CBE89_06525 or cej:GC089_00705 or car:cauri_1410 or ibu:IB211_02953c

55. 2'-Deoxyadenosine 5'-monophosphate phosphohydrolase, EC 3.1.3.5
   H2O + dAMP => Deoxyadenosine + Phosphate  (cytosol)
   Genes: bana:BARAN1_0251 or kpl:KPaMU14_01875 or cstr:CBE89_06525 or cej:GC089_00705 or car:cauri_1410 or ibu:IB211_02953c

56. Deoxyadenosine Aminohydrolase, EC 3.5.4.4
   H2O + H+ + Deoxyadenosine <=> Deoxyinosine + NH3  (cytosol)
   Genes: chn:A605_03200

57. Guanine Deaminase, EC 3.5.4.3
   H2O + H+ + Guanine => NH3 + XAN  (cytosol)
   Genes: rru:Rru_A0650

58. Xmp:Pyrophosphate Phosphoribosyltransferase, EC 2.4.2.22, 2.4.2.8
   XAN + PRPP => XMP + PPi + H+  (cytosol)
   Genes: cuv:CUREI_09810

59. 1-(5'-Phosphoribosyl)-5-Amino-4-Imidazolecarboxamide:Pyrophosphate Phosphoribosyltransferase, EC 2.4.2.7
   5-Amino-4-imidazolecarboxyamide + PRPP => AICAR + PPi + H+  (cytosol)
   Genes: ccj:UL81_06610 or syf:Synpcc7942_2454

60. 3.6.4.9-RXN, EC 3.6.1.15, 3.6.1.3, 3.6.1.5
   H2O + ATP => ADP + Phosphate + H+  (cytosol)
   Genes: psl:Psta_3528 or aaxa:NCTC10138_00241 or mana:MAMMFC1_02834 or cdo:CDOO_02095 or cstr:CBE89_01820 or cmq:B840_02390 or gps:C427_1952 or tsu:Tresu_2267

61. Gtp Diphosphokinase, EC 2.7.6.5
   ATP + GTP <=> AMP + 2 H+ + Guanosine 5'-triphosphate,3'-diphosphate  (cytosol)
   Genes: cmin:NCTC10288_01097 or arm:ART_2273

62. Guanosine-5'-Triphosphate,3'-Diphosphate Pyrophosphatase, EC 3.6.1.11, 3.6.1.40
   Guanosine 5'-triphosphate,3'-diphosphate + H2O => Guanosine 3',5'-bis(diphosphate) + Phosphate + H+  (cytosol)
   Genes: ccj:UL81_04230 or car:cauri_0289 or crd:CRES_1615

63. Guanosine-3',5'-bis(diphosphate) 3'-pyrophosphohydrolase, EC 3.1.7.2
   H2O + Guanosine 3',5'-bis(diphosphate) => PPi + GDP  (cytosol)
   Genes: cmin:NCTC10288_01097

64. Glutamine Ribosylpyrophosphate 5-Phosphate Amidotransferase, EC 2.4.2.14
   H2O + L-Glutamine + PRPP => 5-Phosphoribosylamine + PPi + L-Glutamate + H+  (cytosol)
   Genes: ccj:UL81_09685

65. Phosphoribosylglycinamide Synthetase, EC 6.3.4.13
   ATP + Glycine + 5-Phosphoribosylamine => ADP + Phosphate + H+ + GAR  (cytosol)
   Genes: car:cauri_2188

66. 5-carboxyamino-1-(5-phospho-D-ribosyl)imidazole carboxymutase, EC 5.4.99.18
   5'-Phosphoribosyl-4-carboxy-5-aminoimidazole => H+ + 5-phosphoribosyl-5-carboxyaminoimidazole  (cytosol)
   Genes: cpho:CPHO_09720

67. Amp Phosphoribohydrolase, EC 3.2.2.4
   H2O + AMP <=> alpha-D-Ribose 5-phosphate + Adenine  (cytosol)
   Genes: chn:A605_00525

68. ADENPRIBOSYLTRAN-RXN, EC 2.4.2.7, 2.4.2.8
   Adenine + PRPP => AMP + PPi + H+  (cytosol)
   Genes: cuv:CUREI_09810 or ccj:UL81_06610 or syf:Synpcc7942_2454

Subsystem: Purine metabolism